Organism: Oryza glaberrima

Inferred computationally, by protein orthology, from the curated rice pathway; names of forms and residue numbers follow that pathway's proteins.

Steps (the source gives no order; links and order are inferred where one step's product is used by another):

Reaction 1: transport of OsEGT2 from cytosol to nucleus
Equation: LOC127757014 [cytosol] => LOC127757014 [nucleoplasm]
Next: step 4, step 5, step 6, step 2

Reaction 2: Oligomerization of OsEGT2
Equation: 8 LOC127757014 => EGT2TF complex
Compartment: nucleoplasm
Where:
  EGT2TF complex = complex of 8 LOC127757014
Next: step 3

Reaction 3: Expression of OsDOS
Outputs: OsDOS (LOC127754519)
Compartment: nucleoplasm
Inhibitors (-): EGT2TF complex

Reaction 4: Interaction between OsEGT2 and OsHMT
Equation: LOC127757014 + LOC127774331 => OsEGT2-OsHMT
Compartment: nucleoplasm
Where:
  OsEGT2-OsHMT = complex of LOC127757014

Reaction 5: Interaction between OsEGT2 and OsGXM
Equation: LOC127757014 + LOC127758232 => OsEGT2-OsGXM
Compartment: nucleoplasm
Where:
  OsEGT2-OsGXM = complex of LOC127757014, LOC127758232

Reaction 6: Interaction between OsEGT2 and OsOMT in nucleoplasm
Equation: LOC127757014 + OsOMT (LOC127782194) => OsEGT2-OsOMT
Compartment: nucleoplasm
Where:
  OsEGT2-OsOMT = complex of OsOMT (LOC127782194), LOC127757014

Reaction 7: Expression of OsC3H36
Outputs: OsC3H36 (ORGLA05G0187700)
Compartment: nucleoplasm

Reaction 8: Expression of OsDrAp2
Outputs: LOC127772637
Compartment: nucleoplasm

Reaction 9: Interaction between OsEGT2 and OsOMT
Equation: LOC127757014 + OsOMT (LOC127782194) => OsEGT2-OsOMT
Compartment: cytosol

Reaction 10: phosphorylation of OsEGT2
Equation: LOC127757014 + ATP => ADP + phospho-ORGLA12G0120600 (LOC127757014) + H+
Compartment: cytosol
Catalysed by: CPK3 (LOC127778561) [plasma membrane], obsolete calcium-dependent protein kinase activity
Where:
  phospho-ORGLA12G0120600 (LOC127757014): with O-phospho-L-serine

Reaction 11: cell wall loosening by expansins
Equation: Cell Wall Martix [plant-type cell wall] => XXXG xyloglucan [Golgi lumen] + (1,4-beta-D-glucan) [plant-type cell wall]
Catalysed by: Expansins [extracellular region], structural constituent of cell wall
Where:
  XXXG xyloglucan = XXXG xylogulcan
  Expansins = any of OsEXPA19 (LOC127767409), OsEXPA20 (LOC127767410), OsEXPA3 (LOC127772561)

Reaction 12: Expression of OsEGT1
Outputs: OsEGT1 (LOC127761337)
Compartment: nucleoplasm

Members (sub-pathways included) (26): LOC127754519, LOC127756480, LOC127757014, LOC127758232, LOC127761337, LOC127767409, LOC127767410, LOC127767991, LOC127772561, LOC127772637, LOC127773188, LOC127774331, LOC127775658, LOC127776131, LOC127778561, LOC127778855, LOC127780119, LOC127781534, LOC127782194, LOC127782475, LOC127784442, ORGLA01G0245900, ORGLA03G0126900, ORGLA05G0099800, ORGLA05G0187700, ORGLA07G0183700
Oryza sativa Japonica Group genes: CPK13, CPK5, RBOHE, RBOHF

Pathway: Root angle formation: elongation and curvature response
Plant Reactome R-OGL-9916190; GO: gravitropism (GO:0009630)

Parent pathway: Root gravitropism
Contains the pathways:
- Reactive oxygen species (ROS) homeostasis